# Protein modification > ADP-ribosylation > protein ADP-ribosyltransferase (PARP)

Organism: Zostera marina
Source: MapMan bin assignment (PLAZA 5.0)

Genes assigned to this bin (2):
- Zosma01g33370
- Zosma01g22050

Identifier: 18.5.1
Parent bin: Protein modification > ADP-ribosylation
